Phosphatidylethanolamine biosynthesis in Atta colombica

Class: Phospholipid metabolism. Proteins placed by automatic annotation (unreviewed entries).

Sub-pathway: phosphatidylethanolamine from CDP-diacylglycerol
Step 2 of 2: phosphatidylserine decarboxylase (EC 4.1.1.65). Genes: ALC53_13919 (A0A195AV55)
  a 1,2-diacyl-sn-glycero-3-phospho-L-serine + H(+) = a 1,2-diacyl-sn-glycero-3-phosphoethanolamine + CO2 [RHEA:20828]

Not placed at a step:
Other members. Genes: ALC53_08234 (A0A151I2E6)
